One subsystem of phaeogem Schizocladia ischiensis, a genome-scale metabolic model of Schizocladia ischiensis: 3 reactions and 31 genes.

1. ATP:AMP phosphotransferase
   ATP + AMP <-> 2 ADP  (cytosol)
   Genes: (S_ischiensis_contig49_13897_1) or (S_ischiensis_contig1_611_1) or (S_ischiensis_contig5_14358_1) or (S_ischiensis_contig72_18603_1) or (S_ischiensis_contig103_1789_1) or (S_ischiensis_contig38_11494_1) or (S_ischiensis_contig1_117_1) or (S_ischiensis_contig42_12869_1 and S_ischiensis_contig42_12870_1 and S_ischiensis_contig42_12868_1) or (S_ischiensis_contig1_118_1) or (S_ischiensis_contig3_9623_1) or (S_ischiensis_contig17_4323_1) or (S_ischiensis_contig79_19194_1) or (S_ischiensis_contig2_5220_1) or (S_ischiensis_contig1_438_1) or (S_ischiensis_contig2_5822_1) or (S_ischiensis_contig2_5180_1) or (S_ischiensis_contig23_7043_1) or (S_ischiensis_contig18_4647_1) or (S_ischiensis_contig42_12869_1 and S_ischiensis_contig42_12868_1) or (S_ischiensis_contig55_15353_1 and S_ischiensis_contig32_10082_1 and S_ischiensis_contig55_15354_1) or (S_ischiensis_contig19_5053_1) or (S_ischiensis_contig33_10413_1) or (S_ischiensis_contig23_7068_1) or (S_ischiensis_contig1_118_1 and S_ischiensis_contig1_117_1) or (S_ischiensis_contig55_15354_1) or (S_ischiensis_contig84_20044_1)

2. IMP:L-aspartate ligase (GDP-forming)
   IMP + L-aspartate + GTP -> N6-(1,2-dicarboxyethyl)AMP + phosphate + GDP + 2 H+  (cytosol)
   Genes: S_ischiensis_contig7_18032_1

3. N6-(1,2-Dicarboxyethyl)AMP AMP-lyase
   N6-(1,2-dicarboxyethyl)AMP -> AMP + fumarate  (cytosol)
   Genes: (S_ischiensis_contig71_18501_1) or (S_ischiensis_contig31_10068_1) or (S_ischiensis_contig31_10067_1)

Subsystem: adenosine ribonucleotides de novo biosynthesis